Pathway: Carbon fixation pathways in prokaryotes - Glutamicibacter creatinolyticus
KEGG pathway gcr00720
Organism: Glutamicibacter creatinolyticus (Prokaryotes > Bacteria > Actinomycetota > Glutamicibacter)
Genes are placed on KEGG's reference pathway by orthology. The organism may not use every step.
Class: Metabolism > Energy metabolism

## Reactions
- Succinate <=> Fumarate. Quinone + Succinate <=> Hydroquinone + Fumarate (R02164, EC 1.3.5.1). Catalysed by succinate dehydrogenase flavoprotein subunit: sdhA (GcLGCM259_0562), GcLGCM259_2426; succinate dehydrogenase iron-sulfur subunit: sdhB (GcLGCM259_0561).
- Fumarate <=> (S)-Malate. (S)-Malate <=> Fumarate + H2O (R01082, EC 4.2.1.2). Catalysed by fumarate hydratase, class I: fumA (GcLGCM259_2286); fumarate hydratase, class II: aspA_1 (GcLGCM259_0605).
- Acetoacetyl-CoA => Acetyl-CoA. 2 Acetyl-CoA <=> CoA + Acetoacetyl-CoA (R00238, EC 2.3.1.9). Catalysed by acetyl-CoA C-acetyltransferase: GcLGCM259_1273, GcLGCM259_1390, GcLGCM259_1653, GcLGCM259_2093, GcLGCM259_2503, GcLGCM259_2623.
- Pyruvate => Oxaloacetate. ATP + Pyruvate + HCO3- <=> ADP + Orthophosphate + Oxaloacetate (R00344, EC 6.4.1.1). Catalysed by pyruvate carboxylase: GcLGCM259_0979.
- Succinate => Succinyl-CoA. ATP + Succinate + CoA <=> ADP + Orthophosphate + Succinyl-CoA (R00405, EC 6.2.1.5). Catalysed by succinyl-CoA synthetase alpha subunit: sucD (GcLGCM259_0475); succinyl-CoA synthetase beta subunit: sucC (GcLGCM259_0474).
- 2-Oxoglutarate => Isocitrate. Isocitrate + NADP+ <=> 2-Oxoglutarate + CO2 + NADPH + H+ (R00267, EC 1.1.1.42). Catalysed by isocitrate dehydrogenase: icd (GcLGCM259_0533).
- Isocitrate => cis-Aconitate. Isocitrate <=> cis-Aconitate + H2O (R01900, EC 4.2.1.3). Catalysed by aconitate hydratase A / 2-methylisocitrate dehydratase: acnA (GcLGCM259_1774).
- cis-Aconitate => Citrate. Citrate <=> cis-Aconitate + H2O (R01325, EC 4.2.1.3). Catalysed by aconitate hydratase A / 2-methylisocitrate dehydratase: acnA.
- Formate + Tetrahydrofolate => 10-Formyltetrahydrofolate. Tetrahydrofolate + Formate + ATP <=> ADP + Orthophosphate + 10-Formyltetrahydrofolate (R00943, EC 6.3.4.3). Catalysed by formate--tetrahydrofolate ligase: fhs (GcLGCM259_0853).
- 10-Formyltetrahydrofolate => 5,10-Methenyltetrahydrofolate. 5,10-Methenyltetrahydrofolate + H2O <=> 10-Formyltetrahydrofolate + H+ (R01655, EC 3.5.4.9). Catalysed by methylenetetrahydrofolate dehydrogenase (NADP+) / methenyltetrahydrofolate cyclohydrolase: folD (GcLGCM259_0548).
- 5,10-Methenyltetrahydrofolate => 5,10-Methylenetetrahydrofolate. 5,10-Methylenetetrahydrofolate + NADP+ <=> 5,10-Methenyltetrahydrofolate + NADPH (R01220, EC 1.5.1.5). Catalysed by methylenetetrahydrofolate dehydrogenase (NADP+) / methenyltetrahydrofolate cyclohydrolase: folD.
- 5,10-Methylenetetrahydrofolate => 5-Methyltetrahydrofolate. 5-Methyltetrahydrofolate + NAD+ <=> 5,10-Methylenetetrahydrofolate + NADH + H+ (R07168, EC 1.5.1.54). Catalysed by methylenetetrahydrofolate reductase (NADH): metF (GcLGCM259_0540).
- Acetate => Acetyl-CoA. ATP + Acetate + CoA <=> AMP + Diphosphate + Acetyl-CoA (R00235, EC 6.2.1.1). Catalysed by acetyl-CoA synthetase: acs (GcLGCM259_0223), GcLGCM259_1263, GcLGCM259_1265, GcLGCM259_2237.
